Organism: Litorilituus sediminis. Proteins placed by automatic annotation (unreviewed entries).

Member: glycerol-3-phosphate dehydrogenase [NAD(P)(+)] (EC 1.1.1.94); glycerol-3-phosphate dehydrogenase (NAD(+)) (EC 1.1.1.8). Genes: gpsA (EMK97_13420, A0A4P6P6J3)
  sn-glycerol 3-phosphate + NAD(+) = dihydroxyacetone phosphate + NADH + H(+) [RHEA:11092]
  sn-glycerol 3-phosphate + NADP(+) = dihydroxyacetone phosphate + NADPH + H(+) [RHEA:11096]

Pathway: glycerophospholipid metabolism (membrane lipid metabolism) in Litorilituus sediminis.
